Ubiquinone and other terpenoid-quinone biosynthesis - Aliiphycobium algicola
KEGG pathway aalc00130
Organism: Aliiphycobium algicola (Prokaryotes > Bacteria > Alphaproteobacteria > Aliiphycobium)
Genes are placed on KEGG's reference pathway by orthology. The organism may not use every step.
Only part of this genome's gene assignments is listed here.
Class: Metabolism > Metabolism of cofactors and vitamins

Reactions
* 2-Polyprenyl-6-hydroxyphenol => 2-Polyprenyl-6-methoxyphenol. 2-Polyprenyl-6-hydroxyphenol + S-Adenosyl-L-methionine <=> 2-Polyprenyl-6-methoxyphenol + S-Adenosyl-L-homocysteine (R08769, EC 2.1.1.222). Catalysed by 2-polyprenyl-6-hydroxyphenyl methylase / 3-demethylubiquinone-9 3-methyltransferase: ubiG (U5922_014340).
* 3-Demethylubiquinol => Ubiquinol. S-Adenosyl-L-methionine + 3-Demethylubiquinol <=> S-Adenosyl-L-homocysteine + Ubiquinol (R12657, EC 2.1.1.64). Catalysed by 2-polyprenyl-6-hydroxyphenyl methylase / 3-demethylubiquinone-9 3-methyltransferase: ubiG.
